Carbohydrate metabolism > fermentation
Vanilla planifolia, MapMan bin assignment (PLAZA 5.0)

Identifier: 3.11
Parent bin: Carbohydrate metabolism
Child terms with annotated genes: Carbohydrate metabolism > fermentation > acetic acid biosynthesis (8)

Carbohydrate metabolism > fermentation > acetic acid biosynthesis (8):
- HPP92_001111
- HPP92_003700
- HPP92_007061
- HPP92_012019
- HPP92_015307
- HPP92_019012
- HPP92_019888
- HPP92_024406
